Organism: Chitinimonas taiwanensis DSM 18899. Proteins placed by automatic annotation (unreviewed entries).

Sub-pathway: (S)-malate from isocitrate
Step 2 of 2: malate synthase (EC 2.3.3.9). Genes: glcB (SAMN02745887_01990, A0A1K2HJ38)
  glyoxylate + acetyl-CoA + H2O = (S)-malate + CoA + H(+) [RHEA:18181]

Pathway: glyoxylate cycle (carbohydrate metabolism) in Chitinimonas taiwanensis DSM 18899.
